Glutathione biosynthesis in Ramlibacter agri

Class: Sulfur metabolism. Proteins placed by automatic annotation (unreviewed entries).

Sub-pathway: glutathione from L-cysteine and L-glutamate
Step 1 of 2: glutamate--cysteine ligase (EC 6.3.2.2). Genes: gshA (HHL11_14500, A0A848H2B6)
  L-cysteine + L-glutamate + ATP = gamma-L-glutamyl-L-cysteine + ADP + phosphate + H(+) [RHEA:13285]
Step 2 of 2: glutathione synthase (EC 6.3.2.3). Genes: gshB (HHL11_00280, A0A848H046)
  gamma-L-glutamyl-L-cysteine + glycine + ATP = glutathione + ADP + phosphate + H(+) [RHEA:13557]
